Organism: Punica granatum
Source: MapMan bin assignment (PLAZA 5.0)

Genes assigned to this bin (1):
- PGR004G2211

MapMan bin: Secondary metabolism > phenolics > flavonoid biosynthesis > isoflavonoids > 2-hydroxyisoflavanone dehydratase
Identifier: 9.2.2.9.2
Parent bin: Secondary metabolism > phenolics > flavonoid biosynthesis > isoflavonoids
